Organism: Setaria italica
Source: MapMan bin assignment (PLAZA 5.0)

Transporter (1):
Seita.1G374900

MapMan bin: Carbohydrate metabolism > sucrose metabolism > translocation
Identifier: 3.1.3
Parent bin: Carbohydrate metabolism > sucrose metabolism
Child terms with annotated genes: Carbohydrate metabolism > sucrose metabolism > translocation > sucrose transporter (1)
